# Lysine degradation - Ahrensia marina
KEGG pathway amax00310
Organism: Ahrensia marina (Prokaryotes > Bacteria > Alphaproteobacteria > Ahrensia)
Derived from the reference map by orthology, which does not show that the pathway is active here.
Class: Metabolism > Amino acid metabolism

Reactions:
5-Oxopentanoate <=> Glutarate. 5-Oxopentanoate + NAD+ + H2O <=> Glutarate + NADH + H+ (R02401, EC 1.2.1.20). Catalysed by succinate-semialdehyde dehydrogenase / glutarate-semialdehyde dehydrogenase: ABWH92_01355, ABWH92_08520, ABWH92_17910.
(S)-2-Hydroxyglutarate => 2-Oxoglutarate. (S)-2-Hydroxyglutarate + Quinone <=> 2-Oxoglutarate + Hydroquinone (R12217, EC 1.1.5.13). Catalysed by (S)-2-hydroxyglutarate dehydrogenase: lhgO (ABWH92_09565).
Glutarate => Glutaryl-CoA. Glutarate + Succinyl-CoA <=> Glutaryl-CoA + Succinate (R13035, EC 2.8.3.-). Catalysed by glutaryl-CoA transferase: ABWH92_13740.
Glutaryl-CoA => Crotonoyl-CoA. Glutaryl-CoA + Electron-transferring flavoprotein <=> Crotonoyl-CoA + Reduced electron-transferring flavoprotein + CO2 (R02488, EC 1.3.8.6). Catalysed by glutaryl-CoA dehydrogenase: ABWH92_17975.
Crotonoyl-CoA => (S)-3-Hydroxybutanoyl-CoA. (S)-3-Hydroxybutanoyl-CoA <=> Crotonoyl-CoA + H2O (R03026, EC 4.2.1.17). Catalysed by enoyl-CoA hydratase: ABWH92_03420.
Acetoacetyl-CoA => Acetyl-CoA. 2 Acetyl-CoA <=> CoA + Acetoacetyl-CoA (R00238, EC 2.3.1.9). Catalysed by acetyl-CoA C-acetyltransferase: ABWH92_04820.
[Dihydrolipoyllysine-residue succinyltransferase] S-glutaryldihydrolipoyllysine => Glutaryl-CoA. Glutaryl-CoA + Enzyme N6-(dihydrolipoyl)lysine <=> CoA + [Dihydrolipoyllysine-residue succinyltransferase] S-glutaryldihydrolipoyllysine (R02571, EC 2.3.1.61). Catalysed by 2-oxoglutarate dehydrogenase E2 component (dihydrolipoamide succinyltransferase): odhB (ABWH92_07010).
Enzyme N6-(dihydrolipoyl)lysine => Enzyme N6-(lipoyl)lysine. Enzyme N6-(dihydrolipoyl)lysine + NAD+ <=> Enzyme N6-(lipoyl)lysine + NADH + H+ (R07618, EC 1.8.1.4). Catalysed by dihydrolipoyl dehydrogenase: lpdA (ABWH92_07000), lpdA (ABWH92_13605).
D-Lysine <=> 6-Amino-2-oxohexanoate. D-Lysine + 2-Oxo acid <=> 6-Amino-2-oxohexanoate + D-Amino acid (R02851, EC 2.6.1.21). Catalysed by D-alanine transaminase: ABWH92_15330.
